EMBL GEMs Rhodoferax saidenbachensis DSM 22694: Central Metabolism
Organism: Rhodoferax saidenbachensis DSM 22694
3 reactions and 6 genes.
The model file names no subsystems; reactions are grouped by the subsystem or pathway that their identifiers have in BiGG, VMH, KEGG or MetaCyc, so a group may be only a fragment of its pathway.

1. Glycerol-3-phosphate dehydrogenase (FAD) (G3PD), EC 1.1.99.5
   FAD + Glycerol 3-phosphate => Dihydroxyacetone phosphate + FADH2  (cytosol)
   Genes: WP_029706501.1 or WP_029708911.1

2. Inositol 2-dehydrogenase (INS2D), EC 1.1.1.18
   Myo-Inositol + NAD+ => H+ + NADH + 2-Inosose  (cytosol)
   Genes: WP_029706509.1 or WP_029709743.1

3. 3-oxoacid CoA-transferase (Succinyl-CoA: acetoacetate) (OCOAT1), EC 2.8.3.5
   Acetoacetate + Succinyl-CoA => Acetoacetyl-CoA + Succinate  (cytosol)
   Genes: WP_029708324.1 or WP_029708325.1 or (WP_029708324.1 and WP_029708325.1)

Genes: WP_029706501.1, WP_029708911.1, WP_029706509.1, WP_029709743.1, WP_029708324.1, WP_029708325.1